Biosynthesis of ansamycins - Streptomyces actuosus
KEGG pathway sact01051
Organism: Streptomyces actuosus (Prokaryotes > Bacteria > Actinomycetota > Streptomyces)
Derived from the reference map by orthology, which does not show that the pathway is active here.
Only part of this genome's gene assignments is listed here.
Class: Metabolism > Metabolism of terpenoids and polyketides

## Reactions
* Aminofructose 6-phosphate => Iminoerythrose 4-phosphate. Aminofructose 6-phosphate + D-Ribose 5-phosphate <=> Iminoerythrose 4-phosphate + Sedoheptulose 7-phosphate (R06590, EC 2.2.1.1). Catalysed by transketolase: DMT42_08960, DMT42_31350, DMT42_31970.
